EMBL GEMs Streptomyces ghanaensis ATCC 14672: Aromatic Compounds Degradation, B Ketoadipate pathway
Organism: Streptomyces ghanaensis ATCC 14672
11 reactions and 17 genes.
The model file names no subsystems; reactions are grouped by the subsystem or pathway that their identifiers have in BiGG, VMH, KEGG or MetaCyc, so a group may be only a fragment of its pathway.

1. 4 hydroxybenzoate NADPHoxygen oxidoreductase  3 hydroxylating (4HBHYOX), EC 1.14.13.33
   4-Hydroxybenzoate + H+ + NADPH + O2 => H2O + NADP+ + 3,4-Dihydroxybenzoate  (cytosol)
   Genes: WP_004987133.1

2. Protocatechuate 3 4 dioxygenase (PCADYOX), EC 1.13.11.3
   O2 + 3,4-Dihydroxybenzoate => 2 H+ + Cis,cis-Butadiene-1,2,4-tricarboxylate  (cytosol)
   Genes: WP_004980387.1 and WP_004980390.1

3. MUCCY kt (MUCCY_kt), EC 5.5.1.2
   H+ + Cis,cis-Butadiene-1,2,4-tricarboxylate => 4-Carboxymuconolactone  (cytosol)
   Genes: WP_004980393.1

4. Benzoate 1,2-dioxygenase (BZ12DOX), EC 1.14.12.10
   H+ + NADH + O2 + Benzoate => NAD+ + Cis-1,2-Dihydroxycyclohexa-3,5-diene-1-carboxylate  (cytosol)
   Genes: (WP_004990451.1 and WP_004993294.1 and WP_004993295.1) or (WP_004991689.1 and WP_004993294.1 and WP_004993295.1)

5. 1,2-dihydrodihydroxybenzoate dehydrogenase (BZDIOLDH), EC 1.3.1.25
   NAD+ + Cis-1,2-Dihydroxycyclohexa-3,5-diene-1-carboxylate => CO2 + NADH + Catechol  (cytosol)
   Genes: WP_004979418.1

6. Catechol 1,2-dioxygenase; (CATDOX), EC 1.13.11.1
   O2 + Catechol => 2 H+ + Cis,cis-Muconate  (cytosol)
   Genes: WP_004993291.1

7. Muconate cycloisomerase (MUCCYCI), EC 5.5.1.1
   H+ + Cis,cis-Muconate <=> Mucolactone  (cytosol)
   Genes: WP_004993292.1

8. Mucolactone isomerase (MUCLI), EC 5.3.3.4
   Mucolactone <=> 5-Oxo-4,5-dihydrofuran-2-acetate  (cytosol)
   Genes: WP_004993290.1

9. 3-oxoadipate enol-lactone hydrolase (OXOAEL), EC 3.1.1.24
   H2O + 5-Oxo-4,5-dihydrofuran-2-acetate => H+ + 3-Oxoadipate  (cytosol)
   Genes: WP_004981300.1 or WP_043495664.1

10. 3-oxoadipate CoA-transferase (3OADPCOAT), EC 2.8.3.6
   Succinyl-CoA + 3-Oxoadipate => 3-Oxoadipyl-CoA + Succinate  (cytosol)
   Genes: WP_004982288.1 and WP_004982289.1

11. Dehydroshikimate dehydratase (DHSKDH), EC 4.2.1.118
   3-Dehydroshikimate => H2O + 3,4-Dihydroxybenzoate  (cytosol)
   Genes: WP_004980750.1

Genes: WP_004982288.1, WP_004982289.1, WP_004987133.1, WP_004990451.1, WP_004993294.1, WP_004993295.1, WP_004991689.1, WP_004979418.1, WP_004993291.1, WP_004980750.1, WP_004993292.1, WP_004980393.1, WP_004993290.1, WP_004981300.1, WP_043495664.1, WP_004980387.1, WP_004980390.1